# Cellular respiration > oxidative phosphorylation > NADH dehydrogenase complex > non-core modules > beta subcomplex > component NDUFB1

Organism: Calamus simplicifolius
Source: MapMan bin assignment (PLAZA 5.0)

Genes assigned to this bin (2):
- CALSI_Maker00005923
- CALSI_Maker00006414

Identifier: 2.4.1.4.2.1
Parent bin: Cellular respiration > oxidative phosphorylation > NADH dehydrogenase complex > non-core modules > beta subcomplex
